# Photosynthesis > photophosphorylation > cytochrome b6/f complex > assembly > CCB cytochrome b6 maturation system (system IV)

Organism: Lotus japonicus
Source: MapMan bin assignment (MapMan store resource 543)

Photosynthesis > photophosphorylation > cytochrome b6/f complex > assembly > CCB cytochrome b6 maturation system (system IV) > assembly factor (CCB1) (1):
lotjagi1g1v0633600

Photosynthesis > photophosphorylation > cytochrome b6/f complex > assembly > CCB cytochrome b6 maturation system (system IV) > assembly factor (CCB2) (3):
- lotjagi4g1v0062300
- lotjagi2g1v0143300_lc
- lotjagi2g1v0149200

Photosynthesis > photophosphorylation > cytochrome b6/f complex > assembly > CCB cytochrome b6 maturation system (system IV) > assembly factor (CCB3) (1):
- lotjagi5g1v0284200

Photosynthesis > photophosphorylation > cytochrome b6/f complex > assembly > CCB cytochrome b6 maturation system (system IV) > assembly factor (CCB4) (1):
lotjagi2g1v0311900

Identifier: 1.1.2.9.1
Parent bin: Photosynthesis > photophosphorylation > cytochrome b6/f complex > assembly
Child terms with annotated genes: Photosynthesis > photophosphorylation > cytochrome b6/f complex > assembly > CCB cytochrome b6 maturation system (system IV) > assembly factor (CCB1) (1); Photosynthesis > photophosphorylation > cytochrome b6/f complex > assembly > CCB cytochrome b6 maturation system (system IV) > assembly factor (CCB2) (3); Photosynthesis > photophosphorylation > cytochrome b6/f complex > assembly > CCB cytochrome b6 maturation system (system IV) > assembly factor (CCB3) (1); Photosynthesis > photophosphorylation > cytochrome b6/f complex > assembly > CCB cytochrome b6 maturation system (system IV) > assembly factor (CCB4) (1)
